One subsystem of EMBL GEMs Sulfurimonas gotlandica GD1, a genome-scale metabolic model of Sulfurimonas gotlandica GD1: 4 reactions and 2 genes.
The model file names no subsystems; reactions are grouped by the subsystem or pathway that their identifiers have in BiGG, VMH, KEGG or MetaCyc, so a group may be only a fragment of its pathway.

reaction | equation | compartment | EC | gene rule | PMID
2 Methylprop 2 enoyl CoA  2 Methylbut 2 enoyl CoA | H2O + Trans-2-Methylbut-2-enoyl-CoA <-> (S)-3-Hydroxy-2-methylbutyryl-CoA | cytosol | 4.2.1.17 | WP_008339234.1 | -
3 hydroxyacyl CoA dehydrogenase  2 Methylacetoacetyl CoA | Nicotinamide adenine dinucleotide + (S)-3-Hydroxy-2-methylbutyryl-CoA <-> H+ + Nicotinamide adenine dinucleotide - reduced + 2-Methyl-3-acetoacetyl-CoA | cytosol | 1.1.1.35 | - | -
2-Methylacetyl-CoA thiolase | Coenzyme A + 2-Methyl-3-acetoacetyl-CoA -> Acetyl-CoA + Propanoyl-CoA | cytosol | 2.3.1.9 | WP_008338246.1 | -
2-oxoisovalerate dehydrogenase (acylating; 3-methyl-2-oxopentanoate) | (S)-3-Methyl-2-oxopentanoate + Coenzyme A + Nicotinamide adenine dinucleotide -> CO2 + Nicotinamide adenine dinucleotide - reduced + 2-Methylbutanoyl-CoA | cytosol | 1.2.1.25 | - | -

Subsystem: Valine, leucine and isoleucine degradation